A KEGG organism pathway
Organism: Apilactobacillus kunkeei (Prokaryotes > Bacteria > Bacilli > Apilactobacillus)
Derived from the reference map by orthology, which does not show that the pathway is active here.

[Reactions]
- 1-Hydroxymethylnaphthalene => 1-Naphthaldehyde. 1-Hydroxymethylnaphthalene + NAD+ <=> 1-Naphthaldehyde + NADH + H+ (R06917, EC 1.1.1.1). Catalysed by acetaldehyde dehydrogenase / alcohol dehydrogenase: APS55_03090; alcohol dehydrogenase, propanol-preferring: APS55_04670.
- (2-Naphthyl)methanol => 2-Naphthaldehyde. (2-Naphthyl)methanol + NAD+ <=> 2-Naphthaldehyde + NADH + H+ (R06927, EC 1.1.1.1). Catalysed by acetaldehyde dehydrogenase / alcohol dehydrogenase: APS55_03090; alcohol dehydrogenase, propanol-preferring: APS55_04670.

Name of this pathway: Naphthalene degradation - Apilactobacillus kunkeei
KEGG pathway lku00626
Class: Metabolism > Xenobiotics biodegradation and metabolism
